Organism: Aliidiomarina taiwanensis. Proteins placed by automatic annotation (unreviewed entries).

Sub-pathway: protein N(6)-(lipoyl)lysine from octanoyl-[acyl-carrier-protein]
Step 1 of 2: lipoyl(octanoyl) transferase (EC 2.3.1.181). Genes: lipB (CWE15_01395, A0A432X979)
  octanoyl-[ACP] + L-lysyl-[protein] = N(6)-octanoyl-L-lysyl-[protein] + holo-[ACP] + H(+) [RHEA:17665]
Step 2 of 2: lipoyl synthase (EC 2.8.1.8). Genes: lipA (CWE15_01390, A0A432X8X3)
  [[Fe-S] cluster scaffold protein carrying a second [4Fe-4S](2+) cluster] + N(6)-octanoyl-L-lysyl-[protein] + 2 oxidized [2Fe-2S]-[ferredoxin] + 2 S-adenosyl-L-methionine + 4 H(+) = [[Fe-S] cluster scaffold protein] + N(6)-[(R)-dihydrolipoyl]-L-lysyl-[protein] + 4 Fe(3+) + 2 hydrogen sulfide + 2 5'-deoxyadenosine + 2 L-methionine + 2 reduced [2Fe-2S]-[ferredoxin] [RHEA:16585]

Pathway: protein lipoylation via endogenous pathway (protein modification) in Aliidiomarina taiwanensis.
